GMP biosynthesis via salvage pathway in Rhodovulum kholense

Class: Purine metabolism. Proteins placed by automatic annotation (unreviewed entries).

Sub-pathway: GMP from guanine
Step 1 of 1: hypoxanthine phosphoribosyltransferase (EC 2.4.2.8); xanthine phosphoribosyltransferase (EC 2.4.2.22). Genes: gpt (C8N38_105107, A0A8E2VK21)
  IMP + diphosphate = hypoxanthine + 5-phospho-alpha-D-ribose 1-diphosphate [RHEA:17973]
  GMP + diphosphate = guanine + 5-phospho-alpha-D-ribose 1-diphosphate [RHEA:25424]
  XMP + diphosphate = xanthine + 5-phospho-alpha-D-ribose 1-diphosphate [RHEA:10800]
